L-glutamate biosynthesis via GLT pathway in Oidiodendron maius Zn

Class: Amino-acid biosynthesis. Proteins placed by automatic annotation (unreviewed entries).

Sub-pathway: L-glutamate from 2-oxoglutarate and L-glutamine (NAD(+) route)
Step 1 of 1: glutamate synthase (NADH) (EC 1.4.1.14). Genes: OIDMADRAFT_56074 (A0A0C3H949)
  2 L-glutamate + NAD(+) = L-glutamine + 2-oxoglutarate + NADH + H(+) [RHEA:13753]
